# Glutathione metabolism - Allorhizobium ampelinum
KEGG pathway avi00480
Organism: Allorhizobium ampelinum (Prokaryotes > Bacteria > Alphaproteobacteria > Allorhizobium)
Projected from a reference pathway through KEGG orthologs, so not all of it need apply to this organism.
Class: Metabolism > Metabolism of other amino acids

Glutathione biosynthesis, glutamate => glutathione (module M00118, complete in this genome)
Step 1: L-Glutamate => gamma-L-Glutamyl-L-cysteine. ATP + L-Glutamate + L-Cysteine <=> ADP + Orthophosphate + gamma-L-Glutamyl-L-cysteine (R00894, EC 6.3.2.2). Catalysed by glutamate---cysteine ligase: Avi_5779.
Step 2: gamma-L-Glutamyl-L-cysteine => Glutathione. ATP + gamma-L-Glutamyl-L-cysteine + Glycine <=> ADP + Orthophosphate + Glutathione (R00497, EC 6.3.2.3). Catalysed by glutathione synthase: gshB (Avi_0361).

Further reactions
5-Oxoproline => L-Glutamate. ATP + 5-Oxoproline + 2 H2O <=> ADP + Orthophosphate + L-Glutamate (R00251, EC 3.5.2.9). Catalysed by 5-oxoprolinase (ATP-hydrolysing) subunit A: Avi_5851, Avi_5865, Avi_7659; 5-oxoprolinase (ATP-hydrolysing) subunit C: Avi_7658.
NADPH + Glutathione disulfide => NADP+ + Glutathione. 2 Glutathione + NADP+ <=> Glutathione disulfide + NADPH + H+ (R00115, EC 1.8.1.7). Catalysed by glutathione reductase (NADPH): gor (Avi_2085).
Glutathione => Glutathione disulfide. Hydrogen peroxide + 2 Glutathione <=> Glutathione disulfide + 2 H2O (R00274, EC 1.11.1.9). Catalysed by glutathione peroxidase: Avi_3198.
Glutathione => Cys-Gly + L-Glutamate. Glutathione + H2O <=> Cys-Gly + L-Glutamate (R00494, EC 3.4.19.13). Catalysed by gamma-glutamyltranspeptidase / glutathione hydrolase: ggt (Avi_1173), ggt (Avi_7242), ggt (Avi_5360).
Cys-Gly => Glycine + L-Cysteine. Cys-Gly + H2O <=> L-Cysteine + Glycine (R00899, EC 3.4.11.1, 3.4.11.2). Catalysed by leucyl aminopeptidase: Avi_0292, pepA (Avi_1545); aminopeptidase N: pepN (Avi_1374).
Glutathione + L-Amino acid => (5-L-Glutamyl)-L-amino acid + Cys-Gly. Glutathione + L-Amino acid <=> Cys-Gly + (5-L-Glutamyl)-L-amino acid (R01262, EC 2.3.2.2). Catalysed by gamma-glutamyltranspeptidase / glutathione hydrolase: ggt.
RX + Glutathione => R-S-Glutathione. RX + Glutathione <=> Halide + R-S-Glutathione (R03522, EC 2.5.1.18). Catalysed by glutathione S-transferase: gst (Avi_1911), Avi_3116, Avi_0341, Avi_5423, gst (Avi_1170), attY (Avi_5317), Avi_4340, Avi_1148, Avi_1267, Avi_1562, attY (Avi_0556).
R-S-Glutathione => R-S-Cysteinylglycine + L-Glutamate. R-S-Glutathione + H2O <=> R-S-Cysteinylglycine + L-Glutamate (R03916, EC 2.3.2.2). Catalysed by gamma-glutamyltranspeptidase / glutathione hydrolase: ggt.
R-S-Cysteinylglycine => S-Substituted L-cysteine + Glycine. R-S-Cysteinylglycine + H2O <=> S-Substituted L-cysteine + Glycine (R04951, EC 3.4.11.1, 3.4.11.2). Catalysed by leucyl aminopeptidase: Avi_0292, pepA; aminopeptidase N: pepN.
Glutathione <=> Cys-Gly + 5-Oxoproline (R11861, EC 4.3.2.7). Catalysed by glutathione-specific gamma-glutamylcyclotransferase: Avi_4031, Avi_5111.
Glutathione => Glutathione disulfide. 2 Glutathione + ROOH <=> Glutathione disulfide + H2O + ROH (R12578, EC 1.11.1.27). Catalysed by glutaredoxin/glutathione-dependent peroxiredoxin: Avi_1067.
NADP+ => NADPH. Isocitrate + NADP+ <=> 2-Oxoglutarate + CO2 + NADPH + H+ (R00267, EC 1.1.1.42). Catalysed by isocitrate dehydrogenase: icdA (Avi_1913).
NADP+ => NADPH. 6-Phospho-D-gluconate + NADP+ <=> D-Ribulose 5-phosphate + CO2 + NADPH + H+ (R01528, EC 1.1.1.44). Catalysed by 6-phosphogluconate dehydrogenase: Avi_7571, gnd (Avi_2396).
NADP+ => NADPH. beta-D-Glucose 6-phosphate + NADP+ <=> D-Glucono-1,5-lactone 6-phosphate + NADPH + H+ (R02736, EC 1.1.1.363, 1.1.1.49). Catalysed by glucose-6-phosphate 1-dehydrogenase: zwf (Avi_0798), Avi_7570.
L-Ornithine => Putrescine. L-Ornithine <=> Putrescine + CO2 (R00670, EC 4.1.1.17). Catalysed by ornithine decarboxylase: Avi_3377, speF (Avi_3806).

Modules complete in this genome
Glutathione biosynthesis, glutamate => glutathione (M00118)
